L-histidine biosynthesis in Sphingobacterium phlebotomi

Class: Amino-acid biosynthesis. Proteins placed by automatic annotation (unreviewed entries).

Sub-pathway: L-histidine from 5-phospho-alpha-D-ribose 1-diphosphate
Step 1 of 9: ATP phosphoribosyltransferase (EC 2.4.2.17). Genes: hisG (FXV77_10290, A0A5D4HBV4)
  1-(5-phospho-beta-D-ribosyl)-ATP + diphosphate = 5-phospho-alpha-D-ribose 1-diphosphate + ATP [RHEA:18473]
Step 3 of 9: phosphoribosyl-AMP cyclohydrolase (EC 3.5.4.19); phosphoribosyl-ATP diphosphatase (EC 3.6.1.31). Genes: hisI (FXV77_02170, A0A5D4HE95)
  1-(5-phospho-beta-D-ribosyl)-5'-AMP + H2O = 1-(5-phospho-beta-D-ribosyl)-5-[(5-phospho-beta-D-ribosylamino)methylideneamino]imidazole-4-carboxamide [RHEA:20049]
  1-(5-phospho-beta-D-ribosyl)-ATP + H2O = 1-(5-phospho-beta-D-ribosyl)-5'-AMP + diphosphate + H(+) [RHEA:22828]
Step 4 of 9: 1-(5-phosphoribosyl)-5-[(5-phosphoribosylamino)methylideneamino]imidazole-4-carboxamide isomerase (EC 5.3.1.16). Genes: hisA (FXV77_02160, A0A5D4HBU0)
  1-(5-phospho-beta-D-ribosyl)-5-[(5-phospho-beta-D-ribosylamino)methylideneamino]imidazole-4-carboxamide = 5-[(5-phospho-1-deoxy-D-ribulos-1-ylimino)methylamino]-1-(5-phospho-beta-D-ribosyl)imidazole-4-carboxamide [RHEA:15469]
Step 5 of 9: imidazole glycerol-phosphate synthase (EC 4.3.2.10). Genes: hisF (FXV77_02165, A0A5D4HBS4)
  5-[(5-phospho-1-deoxy-D-ribulos-1-ylimino)methylamino]-1-(5-phospho-beta-D-ribosyl)imidazole-4-carboxamide + L-glutamine = D-erythro-1-(imidazol-4-yl)glycerol 3-phosphate + 5-amino-1-(5-phospho-beta-D-ribosyl)imidazole-4-carboxamide + L-glutamate + H(+) [RHEA:24793]
Step 5 of 9: imidazole glycerol-phosphate synthase (EC 4.3.2.10); glutaminase (EC 3.5.1.2). Genes: hisH (FXV77_02155, A0A5D4HBC5)
  5-[(5-phospho-1-deoxy-D-ribulos-1-ylimino)methylamino]-1-(5-phospho-beta-D-ribosyl)imidazole-4-carboxamide + L-glutamine = D-erythro-1-(imidazol-4-yl)glycerol 3-phosphate + 5-amino-1-(5-phospho-beta-D-ribosyl)imidazole-4-carboxamide + L-glutamate + H(+) [RHEA:24793]
  L-glutamine + H2O = L-glutamate + NH4(+) [RHEA:15889]
Step 6 of 9: imidazoleglycerol-phosphate dehydratase (EC 4.2.1.19); histidinol-phosphatase (EC 3.1.3.15). Genes: hisB (FXV77_02150, A0A5D4HFC6)
  D-erythro-1-(imidazol-4-yl)glycerol 3-phosphate = 3-(imidazol-4-yl)-2-oxopropyl phosphate + H2O [RHEA:11040]
  L-histidinol phosphate + H2O = L-histidinol + phosphate [RHEA:14465]
Step 7 of 9: histidinol-phosphate transaminase (EC 2.6.1.9). Genes: hisC (FXV77_02145, A0A5D4HES0)
  L-histidinol phosphate + 2-oxoglutarate = 3-(imidazol-4-yl)-2-oxopropyl phosphate + L-glutamate [RHEA:23744]
Step 9 of 9: histidinol dehydrogenase (EC 1.1.1.23). Genes: hisD (FXV77_10285, A0A5D4H8Q1)
  L-histidinol + 2 NAD(+) + H2O = L-histidine + 2 NADH + 3 H(+) [RHEA:20641]
